Photosynthesis > photophosphorylation > cytochrome b6/f complex > assembly > CCS cytochrome f/c6 maturation system (system II)
Asparagus officinalis, MapMan bin assignment (PLAZA 5.0)

Identifier: 1.1.2.9.2
Parent bin: Photosynthesis > photophosphorylation > cytochrome b6/f complex > assembly
Child terms with annotated genes: Photosynthesis > photophosphorylation > cytochrome b6/f complex > assembly > CCS cytochrome f/c6 maturation system (system II) > assembly factor (Ccs1/CcsB) (1); Photosynthesis > photophosphorylation > cytochrome b6/f complex > assembly > CCS cytochrome f/c6 maturation system (system II) > assembly factor (Ccs5/CcdA) (1)

Photosynthesis > photophosphorylation > cytochrome b6/f complex > assembly > CCS cytochrome f/c6 maturation system (system II) > assembly factor (Ccs1/CcsB) (1):
evm.TU.AsparagusV1_03.805.V1.1

Photosynthesis > photophosphorylation > cytochrome b6/f complex > assembly > CCS cytochrome f/c6 maturation system (system II) > assembly factor (Ccs5/CcdA) (1):
evm.TU.AsparagusV1_08.3027.V1.1
